# C5-Branched dibasic acid metabolism - Campylobacter devanensis
KEGG pathway cdev00660
Organism: Campylobacter devanensis (Prokaryotes > Bacteria > Campylobacterota > Campylobacter)
Projected from a reference pathway through KEGG orthologs, so not all of it need apply to this organism.
Class: Metabolism > Carbohydrate metabolism

Isoleucine biosynthesis, pyruvate => 2-oxobutanoate (module M00535, partly present):
1) Pyruvate => (R)-2-Methylmalate. Reaction R07399. No gene is listed for this step.
2) (R)-2-Methylmalate <=> 2-Methylmaleate. (R)-2-Methylmalate <=> 2-Methylmaleate + H2O (R03896, EC 4.2.1.35). Catalysed by 3-isopropylmalate/(R)-2-methylmalate dehydratase large subunit: leuC (CIGN_0053); 3-isopropylmalate/(R)-2-methylmalate dehydratase small subunit: leuD (CIGN_0238).
3) 2-Methylmaleate <=> D-erythro-3-Methylmalate. 2-Methylmaleate + H2O <=> D-erythro-3-Methylmalate (R03898, EC 4.2.1.35). Catalysed by 3-isopropylmalate/(R)-2-methylmalate dehydratase large subunit: leuC; 3-isopropylmalate/(R)-2-methylmalate dehydratase small subunit: leuD.
4) D-erythro-3-Methylmalate <=> 2-Oxobutanoate. 2-Oxobutanoate + CO2 + NADH + H+ <=> D-erythro-3-Methylmalate + NAD+ (R00994, EC 1.1.1.85). Catalysed by 3-isopropylmalate dehydrogenase: leuB (CIGN_0239).

Further reactions:
  Pyruvate => (S)-2-Acetolactate. (S)-2-Acetolactate + CO2 <=> 2 Pyruvate (R00226, EC 2.2.1.6). Catalysed by acetolactate synthase I/II/III large subunit: ilvI (CIGN_0807); acetolactate synthase I/III small subunit: ilvH (CIGN_0808).
